MapMan bin: Redox homeostasis > ascorbate-based redox regulation > ascorbate metabolism > ascorbate transporter
Species: Eucalyptus grandis
Database: MapMan bin assignment (PLAZA 5.0)
Identifier: 10.5.6.3
Parent bin: Redox homeostasis > ascorbate-based redox regulation > ascorbate metabolism

Genes assigned to this bin (2):
- LOC104422402 (sodium-dependent phosphate transport protein 1, chloroplastic)
- LOC104442112 (ascorbate transporter, chloroplastic)
